MapMan bin: Cell cycle organisation > DNA replication > elongation > DNA polymerase alpha complex > replication fork tethering component POLA2
Species: Carica papaya
Database: MapMan bin assignment (PLAZA 5.0)
Identifier: 13.2.3.1.2
Parent bin: Cell cycle organisation > DNA replication > elongation > DNA polymerase alpha complex

Genes assigned to this bin (1):
- Cpa.g.sc43.8
